Organism: Thiosulfatimonas sediminis. Proteins placed by automatic annotation (unreviewed entries).

Sub-pathway: S-adenosyl-L-methionine from L-methionine
Step 1 of 1: methionine adenosyltransferase (EC 2.5.1.6). Genes: metK (THMIRHAS_21250, A0A6F8PX69)
  L-methionine + ATP + H2O = S-adenosyl-L-methionine + phosphate + diphosphate [RHEA:21080]

Pathway: S-adenosyl-L-methionine biosynthesis (amino-acid biosynthesis) in Thiosulfatimonas sediminis.
